# Amino sugar and nucleotide sugar metabolism - Paenibacillus kribbensis
KEGG pathway pkb00520
Organism: Paenibacillus kribbensis (Prokaryotes > Bacteria > Bacilli > Paenibacillus)
Genes are placed on KEGG's reference pathway by orthology. The organism may not use every step.
Class: Metabolism > Glycan biosynthesis and metabolism

[UDP-MurNAc biosynthesis, Fru-6P => UDP-MurNAc (module M00995, complete in this genome)]
1) D-Fructose 6-phosphate => D-Glucosamine 6-phosphate. L-Glutamine + D-Fructose 6-phosphate <=> L-Glutamate + D-Glucosamine 6-phosphate (R00768, EC 2.6.1.16). Catalysed by glutamine---fructose-6-phosphate transaminase (isomerizing): B4V02_03195.
2) D-Glucosamine 6-phosphate <=> alpha-D-Glucosamine 1-phosphate. alpha-D-Glucosamine 1-phosphate <=> D-Glucosamine 6-phosphate (R02060, EC 5.4.2.10). Catalysed by phosphoglucosamine mutase: B4V02_03190.
3) alpha-D-Glucosamine 1-phosphate => N-Acetyl-alpha-D-glucosamine 1-phosphate. Acetyl-CoA + alpha-D-Glucosamine 1-phosphate <=> CoA + N-Acetyl-alpha-D-glucosamine 1-phosphate (R05332, EC 2.3.1.157). Catalysed by bifunctional UDP-N-acetylglucosamine pyrophosphorylase / glucosamine-1-phosphate N-acetyltransferase: B4V02_25050.
4) N-Acetyl-alpha-D-glucosamine 1-phosphate => UDP-N-acetyl-alpha-D-glucosamine. UTP + N-Acetyl-alpha-D-glucosamine 1-phosphate <=> Diphosphate + UDP-N-acetyl-alpha-D-glucosamine (R00416, EC 2.7.7.23). Catalysed by bifunctional UDP-N-acetylglucosamine pyrophosphorylase / glucosamine-1-phosphate N-acetyltransferase: B4V02_25050.
5) UDP-N-acetyl-alpha-D-glucosamine => UDP-N-acetyl-3-(1-carboxyvinyl)-D-glucosamine. Phosphoenolpyruvate + UDP-N-acetyl-alpha-D-glucosamine <=> UDP-N-acetyl-3-(1-carboxyvinyl)-D-glucosamine + Orthophosphate (R00660, EC 2.5.1.7). Catalysed by UDP-N-acetylglucosamine 1-carboxyvinyltransferase: B4V02_08745, B4V02_02035, B4V02_24560.
6) UDP-N-acetyl-3-(1-carboxyvinyl)-D-glucosamine => UDP-N-acetylmuramate. UDP-N-acetylmuramate + NAD+ <=> UDP-N-acetyl-3-(1-carboxyvinyl)-D-glucosamine + NADH + H+ (R03191, EC 1.3.1.98). Catalysed by UDP-N-acetylmuramate dehydrogenase: B4V02_08740. Alternatively: UDP-N-acetylmuramate + NADP+ <=> UDP-N-acetyl-3-(1-carboxyvinyl)-D-glucosamine + NADPH + H+ (R03192, EC 1.3.1.98). Catalysed by UDP-N-acetylmuramate dehydrogenase: B4V02_08740.

[UDP-Glc biosynthesis, Glc => UDP-Glc (module M00549, complete in this genome)]
1) alpha-D-Glucose => alpha-D-Glucose 6-phosphate. ATP + alpha-D-Glucose <=> ADP + alpha-D-Glucose 6-phosphate (R01786, EC 2.7.1.2). Catalysed by glucokinase: B4V02_12535, B4V02_23275, B4V02_24355.
2) alpha-D-Glucose 6-phosphate <=> D-Glucose 1-phosphate. D-Glucose 1-phosphate <=> alpha-D-Glucose 6-phosphate (R00959, EC 5.4.2.2). Catalysed by phosphoglucomutase: B4V02_02080.
3) D-Glucose 1-phosphate <=> UDP-glucose. UTP + D-Glucose 1-phosphate <=> Diphosphate + UDP-glucose (R00289, EC 2.7.7.9). Catalysed by UTP--glucose-1-phosphate uridylyltransferase: B4V02_23370, B4V02_19300, B4V02_02560.

[UDP-Gal biosynthesis, Gal => UDP-Gal (module M00554, complete in this genome)]
1) alpha-D-Galactose => alpha-D-Galactose 1-phosphate. ATP + alpha-D-Galactose <=> ADP + alpha-D-Galactose 1-phosphate (R01092, EC 2.7.1.6). Catalysed by galactokinase: B4V02_06640, B4V02_19825.
2) alpha-D-Galactose 1-phosphate <=> UDP-alpha-D-galactose. UDP-glucose + alpha-D-Galactose 1-phosphate <=> D-Glucose 1-phosphate + UDP-alpha-D-galactose (R00955, EC 2.7.7.12). Catalysed by UDPglucose--hexose-1-phosphate uridylyltransferase: B4V02_06650.

[GDP-Man biosynthesis, Fru-6P => GDP-Man (module M01000, partly present)]
1) D-Fructose 6-phosphate <=> D-Mannose 6-phosphate. D-Mannose 6-phosphate <=> D-Fructose 6-phosphate (R00772, EC 5.3.1.8). Catalysed by mannose-6-phosphate isomerase: B4V02_17885.
2) D-Mannose 6-phosphate <=> D-Mannose 1-phosphate. Reaction R01818. No gene is listed for this step.
3) D-Mannose 1-phosphate <=> GDP-mannose. GTP + D-Mannose 1-phosphate <=> Diphosphate + GDP-mannose (R00885, EC 2.7.7.13). Catalysed by mannose-1-phosphate guanylyltransferase: B4V02_13655, B4V02_05735, B4V02_19240.

[Further reactions]
* UDP-glucose => UDP-glucuronate. UDP-glucose + H2O + 2 NAD+ <=> UDP-glucuronate + 2 NADH + 2 H+ (R00286, EC 1.1.1.22). Catalysed by UDPglucose 6-dehydrogenase: B4V02_19165, B4V02_19245.
* UDP-glucose <=> UDP-alpha-D-galactose (R00291, EC 5.1.3.2). Catalysed by UDP-glucose 4-epimerase: B4V02_05250, B4V02_06645, B4V02_02305.
* D-Glucosamine 6-phosphate => D-Fructose 6-phosphate. D-Glucosamine 6-phosphate + H2O <=> D-Fructose 6-phosphate + Ammonia (R00765, EC 3.5.99.6). Catalysed by glucosamine-6-phosphate deaminase: B4V02_05335, B4V02_12540.
* UDP-N-acetyl-alpha-D-glucosamine <=> UDP-N-acetyl-D-mannosamine (R00420, EC 5.1.3.14). Catalysed by UDP-N-acetylglucosamine 2-epimerase (non-hydrolysing): B4V02_05200, B4V02_01970.
* N-Acetyl-D-mannosamine 6-phosphate <=> N-Acetyl-D-glucosamine 6-phosphate. N-Acetyl-D-glucosamine 6-phosphate <=> N-Acetyl-D-mannosamine 6-phosphate (R02087, EC 5.1.3.9). Catalysed by N-acylglucosamine-6-phosphate 2-epimerase: B4V02_23285.
* N-Acetyl-D-glucosamine 6-phosphate => D-Glucosamine 6-phosphate. N-Acetyl-D-glucosamine 6-phosphate + H2O <=> D-Glucosamine 6-phosphate + Acetate (R02059, EC 3.5.1.25). Catalysed by N-acetylglucosamine-6-phosphate deacetylase: B4V02_05330.
* N-Acetyl-D-glucosamine => N-Acetyl-D-glucosamine 6-phosphate. Protein N(pi)-phospho-L-histidine + N-Acetyl-D-glucosamine <=> Protein histidine + N-Acetyl-D-glucosamine 6-phosphate (R05199, EC 2.7.1.193). Catalysed by sugar PTS system EIIA component: B4V02_24680; N-acetylglucosamine PTS system EIICBA or EIICB component: B4V02_05820.
* N-Acetylmuramate => N-Acetylmuramic acid 6-phosphate. N-Acetylmuramate + Protein N(pi)-phospho-L-histidine <=> N-Acetylmuramic acid 6-phosphate + Protein histidine (R08559, EC 2.7.1.192). Catalysed by sugar PTS system EIIA component: B4V02_24680.
* alpha-D-Glucose 6-phosphate <=> beta-D-Fructose 6-phosphate (R02740, EC 5.3.1.9). Catalysed by glucose-6-phosphate isomerase: B4V02_18505.
* alpha-D-Glucose 6-phosphate <=> D-Fructose 6-phosphate (R13199, EC 5.3.1.9). Catalysed by glucose-6-phosphate isomerase: B4V02_18505.
* D-Glucose 1-phosphate <=> ADP-glucose. ATP + D-Glucose 1-phosphate <=> Diphosphate + ADP-glucose (R00948, EC 2.7.7.27). Catalysed by glucose-1-phosphate adenylyltransferase: B4V02_14525, B4V02_14530, B4V02_11595.
* 1,4-beta-D-Xylan => D-Xylose. D-Xylose + 1,4-beta-D-Xylan <=> 1,4-beta-D-Xylan + H2O (R01433, EC 3.2.1.37). Catalysed by xylan 1,4-beta-xylosidase: B4V02_12805, B4V02_08940, B4V02_16595; xylan 1,4-beta-xylosidase: B4V02_00670.
* Arabinan => L-Arabinose. Arabinan + H2O <=> Arabinan + L-Arabinose (R01762, EC 3.2.1.55). Catalysed by alpha-L-arabinofuranosidase: B4V02_09830, B4V02_23385; arabinoxylan arabinofuranohydrolase: B4V02_13365, B4V02_12320.
* D-Mannose => D-Mannose 6-phosphate. Protein N(pi)-phospho-L-histidine + D-Mannose <=> Protein histidine + D-Mannose 6-phosphate (R02630, EC 2.7.1.191). Catalysed by mannose PTS system EIIA component: B4V02_22105; mannose PTS system EIIAB component: B4V02_22100; mannose PTS system EIIC component: B4V02_22095; mannose PTS system EIID component: B4V02_22090.
* GDP-L-fucose <=> GDP-4-dehydro-6-deoxy-D-mannose. GDP-L-fucose + NADP+ <=> GDP-4-dehydro-6-deoxy-D-mannose + NADPH + H+ (R05692, EC 1.1.1.271). Catalysed by GDP-L-fucose synthase: B4V02_19200.
* D-Fructose => D-Fructose 6-phosphate. ATP + D-Fructose <=> ADP + D-Fructose 6-phosphate (R00760, EC 2.7.1.4). Catalysed by fructokinase: B4V02_17645.
* D-Glucose => alpha-D-Glucose 6-phosphate. Protein N(pi)-phospho-L-histidine + D-Glucose <=> Protein histidine + alpha-D-Glucose 6-phosphate (R02738, EC 2.7.1.199). Catalysed by sugar PTS system EIIA component: B4V02_24680; glucose PTS system EIICBA or EIICB component: B4V02_06675, B4V02_09435.

[Other genes on the map]
* B4V02_05205: UDP-N-acetylglucosamine 4,6-dehydratase [K15894; EC 4.2.1.115]
* B4V02_02295: UDP-2,4-diacetamido-2,4, 6-trideoxy-beta-L-altropyranose hydrolase [K15897; EC 3.6.1.57]
* B4V02_19195: GDP-mannose 4,6-dehydratase [K01711; EC 4.2.1.47]

[Modules complete in this genome]
* UDP-Glc biosynthesis, Glc => UDP-Glc (M00549)
* UDP-Gal biosynthesis, Gal => UDP-Gal (M00554)
* UDP-GlcNAc biosynthesis, prokaryotes, Fru-6P => UDP-GlcNAc (M00909)
* UDP-MurNAc biosynthesis, Fru-6P => UDP-MurNAc (M00995)
